octaprenyl diphosphate biosynthesis

Organism: Rosa chinensis
Source: RchinensisCyc enzyme list, placed on PMN pathways by enzyme name (computationally predicted pathway/genome database)

Identifier: PWY-5783
Pathway class: All-trans Polyprenyl Diphosphate Biosynthesis
Linked pathways: all-trans-octaprenyl diphosphate -> demethylmenaquinol-8 biosynthesis I; (2E,6E)-farnesyl diphosphate -> trans, trans-farnesyl diphosphate biosynthesis; all-trans-octaprenyl diphosphate -> demethylmenaquinol-8 biosynthesis I -> ubiquinol-8 biosynthesis (early decarboxylation)
Evidence in the reference record: experimental

Summary (from the reference record of this pathway):
In this pathway multiple units of isopentenyl diphosphate (IPP) undergo a series of polymerizations to form a polyisoprenoid chain.

The sequential addition of isoprenyl units to (2E,6E)-farnesyl diphosphate is performed by polyprenyl diphosphate synthase enzymes such as the Escherichia coli enzyme octaprenyl diphosphate synthase.

Additional isoprenoid units are added to a maximal length that is determined by the specific enzyme. Most organisms generate polyprenyl chains of predominantly one length. Once completed, the polyprenyl chain is incorporated into other molecules, such as quinones. The enzyme that attaches the polyprenyl chain to the quinone precursor molecule does not have a preference towards a particular length. Thus, the length of the polyprenyl chain in the mature quinone molecule is determined by the predominant polyprenyl diphosphate synthase enzyme of the organism.

In most organisms there is one type of a predominant quinone, with a specific polyprenyl chain length. However, most organisms also have minor amounts of quinones with a different polyprenyl chain length. Quinones containing chains of 8 prenyl units are found in all kingdoms of life. They are particularly common among the Archaea (in the form of menaquinone-8) and the Enterobacteriaceae. For a review detailing the distribution of polyprenyl chain length in different bacteria, see [PMID 7022156].

In Escherichia coli K-12 the initial addition of two isoprenyl units to form (2E,6E)-farnesyl diphosphate is catalyzed by geranyl diphosphate synthase / farnesyl diphosphate synthase, encoded by ispA. Additional isoprenoid units are added sequentially to a maximal length of 8 units by octaprenyl diphosphate synthase, encoded by ispB.

Reactions in order:
1. (2E,6E)-farnesyl diphosphate + 5 3-methylbut-3-en-1-yl diphosphate => all-trans-octaprenyl diphosphate + 5 diphosphate (EC 2.5.1.90; RXN-8992)
   enzyme: all-trans-octaprenyl-diphosphate synthase, encoded by RcHm_v2.0_Chr5g0028851

Genes (1): RcHm_v2.0_Chr5g0028851
